EMBL GEMs Bacillus alkalitelluris 10368, a genome-scale metabolic model of Bacillus alkalitelluris 10368: subsystems with one or two reactions
The model file names no subsystems; reactions are grouped by the subsystem or pathway that their identifiers have in BiGG, VMH, KEGG or MetaCyc, so a group may be only a fragment of its pathway.

Benzoate degradation
1. 3-oxoadipyl-CoA thiolase (3OXCOAT), EC 2.3.1.174
   CoA + 3-Oxoadipyl-CoA => Acetyl-CoA + Succinyl-CoA  (cytosol)
   Genes: WP_088076771.1 or WP_088077159.1

Carbohydrate Metabolism
1. Acetolactate decarboxylase (ACLDC), EC 4.1.1.5
   (S)-2-Acetolactate + H+ => CO2 + R Acetoin  (cytosol)

Vitamins & Cofactor Biosynthesis
1. [acyl-carrier-protein] phosphodiesterase (ACPpds), EC 3.1.4.14
   Acyl carrier protein + H2O => Apoprotein + H+ + Pantetheine 4'-phosphate  (cytosol)
   Genes: WP_088075371.1

Propanoate metabolism
1. Acetyl-CoA synthase (propionate) (ACS2), EC 6.2.1.17
   ATP + CoA + Propionate (n-C3:0) => AMP + Propanoyl-CoA + Diphosphate  (cytosol)
   Genes: WP_088075909.1
2. Propionyl-CoA carboxylase (PPCOAC), EC 6.4.1.3
   ATP + Bicarbonate + Propanoyl-CoA => ADP + H+ + (S)-Methylmalonyl-CoA + Phosphate  (cytosol)
   Genes: WP_088074636.1 or WP_088074970.1 or (WP_088074633.1 and WP_088074970.1)

Alternate Carbon, Butanediol Metabolism
1. Acetoin dehydrogenase (ACTD2)
   CoA + NAD+ + R Acetoin => Acetaldehyde + Acetyl-CoA + H+ + NADH  (cytosol)
   Genes: WP_088076232.1 and WP_088076233.1 and WP_088076234.1

Pyruvate Met
1. Acylphosphatase (2) (ACYP_2), EC 3.6.1.7
   Acetyl phosphate + H2O => Acetate + H+ + Phosphate  (cytosol)
   Genes: WP_088075940.1

Nucleotides
1. Adenylate kinase (d form) (ADKd)
   DAMP + DATP <=> 2 DADP  (cytosol)
   Genes: WP_088073137.1

Purine metabolism (De novo)
1. Phosphoribosylaminoimidazole carboxylase  ATP dependent (AIRC1)
   5-amino-1-(5-phospho-D-ribosyl)imidazole + ATP + CO2 + H2O => 5-amino-1-(5-phospho-D-ribosyl)imidazole-4-carboxylate + ADP + 2 H+ + Phosphate  (cytosol)
   Genes: WP_088073433.1 and WP_088073434.1

Stickland Reaction
1. D-alanine transaminase (ALATA_D), EC 2.6.1.21
   2-Oxoglutarate + D-Alanine <=> D-Glutamate + Pyruvate  (cytosol)
   Genes: WP_088076101.1

Glycerolipid metabolism
1. Alcohol dehydrogenase  glycerol  NADP (ALCD19y), EC 1.1.1.72
   D-Glyceraldehyde + H+ + NADPH => Glycerol + NADP+  (cytosol)
   Genes: WP_088074214.1 or WP_088077178.1
2. Dihydroxyacetone kinase (DHAK), EC 2.7.1.29
   ATP + Dihydroxyacetone => ADP + Dihydroxyacetone phosphate + H+  (cytosol)
   Genes: WP_088076458.1

Starch and sucrose metabolism
1. Beta-glucosidase (BGLA), EC 3.2.1.74
   H2O + Cellobiose => 2 D-Glucose  (cytosol)
   Genes: WP_088074180.1 or WP_088076447.1
2. Alpha glucosidase (MALT), EC 3.2.1.20
   H2O + Maltose => 2 D-Glucose  (cytosol)

Aromatic Compound degradation
1. Benzaldehyde dehydrogenase (BZDH), EC 1.2.1.29
   H2O + NAD+ + Benzaldehyde => 2 H+ + NADH + Benzoate  (cytosol)
   Genes: WP_088076304.1
2. VNDH 2 (VNDH_2), EC 1.2.1.64
   H2O + NAD+ + 4-Hydroxybenzaldehyde => 4-Hydroxybenzoate + 2 H+ + NADH  (cytosol)
   Genes: WP_088076304.1

Cellulose Metabolism
1. Celluase (CELASE2)
   2 H2O + Cellulose (n=6 repeating units) => 3 Cellobiose  (cytosol)

Other Amino Acid Metabolism
1. D amino acid oxidase (DALAOX), EC 1.4.3.3
   D-Alanine + H2O + O2 => Hydrogen peroxide + Ammonium + Pyruvate  (cytosol)
   Genes: WP_088077843.1

Folate biosynthesis
1. Dihydroneopterin aldolase (DHNPA_1)
   Dihydroneopterin => Glycolaldehyde + 2 Amino 4 hydroxy 6 hydroxymethyl 7 8 dihydropteridine  (cytosol)
   Genes: WP_088077549.1
2. Dihydropteroate synthase (DHPS)
   4-Aminobenzoate + 2 Amino 4 hydroxy 6 hydroxymethyl 7 8 dihydropteridine => Dihydropteroate + H2O  (cytosol)
   Genes: WP_088078180.1

Riboflavin metabolism
1. GTP cyclohydrolase II (GTPCII)
   GTP + 3 H2O => Formate + 2 H+ + Diphosphate + 2 5 Diamino 6 hydroxy 4 5 phosphoribosylamino pyrimidine  (cytosol)
   Genes: WP_088075020.1
2. Diaminohydroxyphosphoribosylaminopyrimidine deaminase (DHPPDA)
   H+ + H2O + 2 5 Diamino 6 hydroxy 4 5 phosphoribosylamino pyrimidine => 5-Amino-6-(5'-phosphoribosylamino)uracil + Ammonium  (cytosol)
   Genes: WP_088075018.1

Polyprenyl Metabolism
1. Decaprenyl synthase (DPPS), EC 2.5.1.91
   Farnesyl diphosphate + 7 Isopentenyl diphosphate => 7 Diphosphate + All trans Decaprenyl diphosphate  (cytosol)
2. Undecaprenyl-diphosphate synthase (UDPDPS)
   Isopentenyl diphosphate + All trans Decaprenyl diphosphate => Diphosphate + Undecaprenyl diphosphate  (cytosol)
   Genes: WP_088075663.1

Fatty acid synthesis
1. Fatty acid biosynthesis (n-C18:0) (FASC180ACP)
   3 H+ + Malonyl-[acyl-carrier protein] + 2 NADPH + Palmitoyl-ACP (n-C16:0ACP) => Acyl carrier protein + CO2 + H2O + 2 NADP+ + Octadecanoyl-ACP (n-C18:0ACP)  (cytosol)
2. B-ketoacyl synthetase (n-C18:1) (KAS17)
   Acetyl-CoA + 22 H+ + 8 Malonyl-CoA + 15 NADPH => 8 CO2 + 9 CoA + 7 H2O + 15 NADP+ + Octadecenoate (n-C18:1)  (cytosol)

Fructose and mannose metabolism
1. D Fructose 1 phosphate D glyceraldehyde 3 phosphate lyase (FBA2), EC 4.1.2.13
   D-Fructose 1-phosphate <=> Dihydroxyacetone phosphate + D-Glyceraldehyde  (cytosol)
   Genes: WP_088073325.1
2. D sorbitol dehydrogenase  D fructose producing (SBTD_D2), EC 1.1.1.15
   NAD+ + D-Sorbitol => D-Fructose + H+ + NADH  (cytosol)

Methane metabolism
1. Formate dehydrogenase (FDH), EC 1.2.1.2
   Formate + NAD+ => CO2 + NADH  (cytosol)
   Genes: WP_088077181.1 and WP_088077182.1

Phosphate and sulfur
1. FMN dependent monooxygenase  taurine (FDMO4_1)
   O2 + Taurine + Flavin mononucleotide reduced => FMN + H+ + H2O + Sulfite + Aminoacetaldehyde  (cytosol)

Respiratory chain
1. FRDO, EC 1.18.1.2
   NADP+ + Reduced ferredoxin <=> H+ + NADPH + Oxidized ferredoxin  (cytosol)

Glycine, serine and threonine metabolism
1. Glycine-cleavage complex (GCCa), EC 1.4.4.2
   Glycine + H+ + Lipoylprotein => CO2 + S Aminomethyldihydrolipoylprotein  (cytosol)
   Genes: WP_088077786.1 and WP_088077788.1

One carbon pool by folate
1. Glycine cleavage complex (GCCb), EC 2.1.2.10
   5,6,7,8-Tetrahydrofolate + S Aminomethyldihydrolipoylprotein => 5,10-Methylenetetrahydrofolate + Ammonium + Dihydrolipolprotein  (cytosol)
   Genes: WP_088074870.1 or (WP_088074870.1 and WP_088076419.1)

Glucan Metabolism
1. Glucan hydrolysis by beta-1,4- and beta-1,3 glucosidase (GLS)
   3 H2O + Beta-1,3/1,4-glucan (Barley, n=4, Glc beta1->3,4 Glc) => 4 D-Glucose  (cytosol)
   Genes: WP_088074180.1 or WP_088076447.1
2. Glucan hydrolysis by beta-1,4- and beta-1,3 glucosidase (GLS2)
   5 H2O + Beta-1,3/1,4-glucan (Barley, n=6, Glc beta1->3,4 Glc) => 6 D-Glucose  (cytosol)
   Genes: WP_088074180.1 or WP_088076447.1

Glyoxylate and dicarboxylate metabolism
1. Glycine oxidase (GLYO1), EC 1.4.3.19, 1.4.3.3
   Glycine + H2O + O2 => Glyoxylate + Hydrogen peroxide + Ammonium  (cytosol)
   Genes: WP_088077843.1

Glutathione metabolism
1. Glutathione peridoxase (GTHPi), EC 1.11.1.9
   2 Reduced glutathione + Hydrogen peroxide => Oxidized glutathione + 2 H2O  (cytosol)
   Genes: WP_088073537.1

Terpenoid backbone biosynthesis
1. Hydroxymethylglutaryl-CoA lyase (HMGL), EC 4.1.3.4
   Hydroxymethylglutaryl CoA => Acetoacetate + Acetyl-CoA  (cytosol)
   Genes: WP_088074634.1

Citrate cycle (TCA cycle)
1. Isocitrate dehydrogenase (NAD) (ICDHx), EC 1.1.1.41
   Isocitrate + NAD+ <=> 2-Oxoglutarate + CO2 + NADH  (cytosol)
   Genes: WP_088075390.1

Channel-type facilitator
1. Potassium transport out via proton antiport (Kt3r)
   Potassium [cytosol] + H+ [extracellular space] => H+ [cytosol] + Potassium [extracellular space]
   Genes: WP_088074747.1 or WP_088074748.1 or WP_088074750.1 or WP_088074751.1 or WP_088074752.1 or WP_088074753.1

Laminarine Metabolism
1. Laminaribiase (LMN2)
   H2O + Laminaribiose => 2 D-Glucose  (cytosol)
   Genes: WP_088074180.1 or WP_088076447.1

Inositol phosphate metabolism
1. Myo Inositol 1 phosphate synthase (MI1PS), EC 5.5.1.4
   D-Glucose 6-phosphate => 1D-myo-Inositol 1-phosphate  (cytosol)

NAD Metabolism
1. Nicotinamide ribonucleotide phosphohydrolase (NMNHYD), EC 3.1.3.5
   H2O + NMN => Phosphate + N Ribosylnicotinamide C11H15N2O5  (cytosol)
   Genes: WP_088076393.1
2. Purine nucleoside phosphorylase (PNP), EC 2.4.2.1
   Phosphate + N Ribosylnicotinamide C11H15N2O5 <=> H+ + Nicotinamide + Alpha-D-Ribose 1-phosphate  (cytosol)
   Genes: WP_088074741.1 or WP_088075008.1

Biomass and maintenance functions
1. Nucleoside-triphosphatase (ATP) (NTP1), EC 3.6.4.9
   ATP + H2O => ADP + H+ + Phosphate  (cytosol)
   Genes: WP_088074774.1 or WP_088075755.1 or WP_088077534.1
2. ATP maintenance requirement (ATPM), EC 3.6.1.15, 3.6.1.3, 3.6.1.5
   ATP + H2O => ADP + H+ + Phosphate  (cytosol)
   Genes: none (spontaneous)

Respiration
1. Polyphosphate kinase (PPK2r)
   ATP + Diphosphate => ADP + Inorganic triphosphate  (cytosol)
   Genes: WP_088074813.1

Redox Metabolism
1. Peroxidase (multiple substrates) (PRDX), EC 1.11.1.7
   Hydrogen peroxide + Methanol => Formaldehyde + 2 H2O  (cytosol)
   Genes: WP_088073497.1

Raffinose Metabolism
1. Raffinose hydrolyzing enzyme (RAFH), EC 3.2.1.26
   H2O + Raffinose => D-Fructose + Melibiose  (cytosol)
   Genes: WP_088075407.1

Pentose and glucuronate interconversions
1. Ribitol transport in via proton symporter (Rbtt2)
   H+ [extracellular space] + Ribitol [extracellular space] => H+ [cytosol] + Ribitol [cytosol]
2. Ribitol dehydrogenase (RBTDG), EC 1.1.1.56
   NAD+ + Ribitol <=> H+ + NADH + D-Ribulose  (cytosol)
   Genes: WP_088075484.1

Secondary transporters
1. D sorbitol transport in via proton symport (SBTt2)
   H+ [extracellular space] + D-Sorbitol [extracellular space] => H+ [cytosol] + D-Sorbitol [cytosol]
   Genes: WP_088077690.1

Alanine, aspartate and glutamate metabolism
1. Serine-pyruvate aminotransferase (SPTc), EC 2.6.1.51
   Pyruvate + L-Serine <=> L-Alanine + Hydroxypyruvate  (cytosol)

Oxidoreduction of electron transfer metabolites
1. Succinyl-coA reductase (NADPH) (SSCOARy), EC 1.2.1.76
   H+ + NADPH + Succinyl-CoA <=> CoA + NADP+ + Succinic semialdehyde  (cytosol)
   Genes: WP_088076304.1

SUCC transport
1. Succinate transport via ABC system (SUCCabc)
   ATP [cytosol] + H2O [cytosol] + Succinate [extracellular space] => ADP [cytosol] + H+ [cytosol] + Phosphate [cytosol] + Succinate [cytosol]
   Genes: WP_088078168.1

FUM transport
1. Succinate:fumarate antiporter (SUCFUMt)
   Succinate [cytosol] + Fumarate [extracellular space] <=> Fumarate [cytosol] + Succinate [extracellular space]
   Genes: WP_088073550.1

Thiamine metabolism
1. Thiaminase (TMN), EC 3.5.99.2
   H2O + Thiamin => 4-Amino-5-hydroxymethyl-2-methylpyrimidine + 4-Methyl-5-(2-hydroxyethyl)-thiazole + H+  (cytosol)
   Genes: WP_088073514.1

Tryptophan metabolism
1. Tryptophan transaminase (TRPTA), EC 2.6.1.27
   2-Oxoglutarate + L-Tryptophan <=> L-Glutamate + Indolepyruvate  (cytosol)
   Genes: WP_088074034.1

Aminosugar metabolism
1. UDP-N-acetyl-D-glucosamine 2-epimerase (Hydrolysis) (UAG2EMA), EC 5.1.3.7
   H2O + UDP-N-acetyl-D-glucosamine => N-Acetyl-D-mannosamine + H+ + UDP  (cytosol)
   Genes: WP_088073377.1 or WP_088076904.1